A KEGG organism pathway
Organism: Mycolicibacterium sarraceniae (Prokaryotes > Bacteria > Actinomycetota > Mycolicibacterium)
Projected from a reference pathway through KEGG orthologs, so not all of it need apply to this organism.

Reactions:
Propanoyl-CoA <=> Propenoyl-CoA. Propanoyl-CoA + Oxygen <=> Propenoyl-CoA + Hydrogen peroxide (R12356, EC 1.3.3.6). Catalysed by acyl-CoA oxidase: MSAR_34410.
Propenoyl-CoA <=> 3-Hydroxypropionyl-CoA. 3-Hydroxypropionyl-CoA <=> Propenoyl-CoA + H2O (R03045, EC 4.2.1.17). Catalysed by enoyl-CoA hydratase: echA17 (MSAR_00490), echA8 (MSAR_26540), MSAR_44060, MSAR_47540; 3-hydroxyacyl-CoA dehydrogenase / enoyl-CoA hydratase / 3-hydroxybutyryl-CoA epimerase: fadB (MSAR_08930).
3-Oxopropanoate => Acetyl-CoA. 3-Oxopropanoate + CoA + NAD+ <=> Acetyl-CoA + CO2 + NADH + H+ (R00705, EC 1.2.1.18, 1.2.1.27). Catalysed by malonate-semialdehyde dehydrogenase (acetylating) / methylmalonate-semialdehyde dehydrogenase: mmsA_1 (MSAR_26030), mmsA_2 (MSAR_40420).
3-Oxopropanoate => Acetyl-CoA. 3-Oxopropanoate + CoA + NADP+ <=> Acetyl-CoA + CO2 + NADPH + H+ (R00706, EC 1.2.1.18). Catalysed by malonate-semialdehyde dehydrogenase (acetylating) / methylmalonate-semialdehyde dehydrogenase: mmsA_1, mmsA_2.
beta-Alanine <=> 3-Oxopropanoate. beta-Alanine + 2-Oxoglutarate <=> 3-Oxopropanoate + L-Glutamate (R00908, EC 2.6.1.19, 2.6.1.55). Catalysed by 4-aminobutyrate aminotransferase / (S)-3-amino-2-methylpropionate transaminase / 5-aminovalerate transaminase: gabT_1 (MSAR_03860), gabT_2 (MSAR_45550); taurine---2-oxoglutarate transaminase: MSAR_40410.
beta-Alanine => Pantothenate. ATP + (R)-Pantoate + beta-Alanine <=> AMP + Diphosphate + Pantothenate (R02473, EC 6.3.2.1). Catalysed by pantoate--beta-alanine ligase: panC (MSAR_11360).
L-Aspartate => beta-Alanine. L-Aspartate <=> beta-Alanine + CO2 (R00489, EC 4.1.1.11, 4.1.1.15). Catalysed by aspartate 1-decarboxylase: panD (MSAR_11350); glutamate decarboxylase: MSAR_06170.
3-Aminopropanal => beta-Alanine. 3-Aminopropanal + NAD+ + H2O <=> beta-Alanine + NADH + H+ (R00904, EC 1.2.1.3). Catalysed by aldehyde dehydrogenase (NAD+): MSAR_09990, MSAR_17670, MSAR_18700, MSAR_31020, MSAR_38490.
4-Aminobutyraldehyde => 4-Aminobutanoate. 4-Aminobutyraldehyde + NAD+ + H2O <=> 4-Aminobutanoate + NADH + H+ (R02549, EC 1.2.1.3). Catalysed by aldehyde dehydrogenase (NAD+): MSAR_09990, MSAR_17670, MSAR_18700, MSAR_31020, MSAR_38490.
1,3-Diaminopropane => 3-Aminopropanal. 1,3-Diaminopropane + Oxygen + H2O <=> 3-Aminopropanal + Ammonia + Hydrogen peroxide (R03139, EC 1.4.3.21). Catalysed by primary-amine oxidase: MSAR_31740.

The pathway described above: beta-Alanine metabolism - Mycolicibacterium sarraceniae
KEGG pathway msar00410
Class: Metabolism > Metabolism of other amino acids
